# Cellular respiration > oxidative phosphorylation > cytochrome c reductase complex > peptidase component MPP heterodimer > subunit alpha

Organism: Trifolium pratense
Source: MapMan bin assignment (PLAZA 5.0)

Genes assigned to this bin (2):
- TPR.G23444
- TPR.G15141

Identifier: 2.4.3.3.1
Parent bin: Cellular respiration > oxidative phosphorylation > cytochrome c reductase complex > peptidase component MPP heterodimer
